Other types of O-glycan biosynthesis in Gorilla gorilla gorilla
Subsystem of Path2Models BMID000000142517, a genome-scale metabolic model of Gorilla gorilla gorilla. It holds 14 reactions and 23 genes.
The model assigns no subsystems; reactions are grouped by the KEGG pathway of their KEGG reaction, so a group may be only a fragment of its pathway. Arrows are two-way because the pipeline did not curate directions.

1. UDPglucose:5-(D-galactosyloxy)-L-lysine-procollagen D-glucosyltransferase, EC 2.4.1.66
   UDP + 1,2-D-Glucosyl-5-D-(galactosyloxy)-L-lysine-procollagen <-> procollagen 5-(D-galactosyloxy)-L-lysine + UDP-D-glucose(2-)  (intracellular)
   Genes: PLOD3

2. UDPgalactose:procollagen-5-hydroxy-L-lysine D-galactosyltransferase, EC 2.4.1.50
   H(+) + UDP + procollagen 5-(D-galactosyloxy)-L-lysine <-> UDP-alpha-D-galactose + a [procollagen]-5-hydroxy-L-lysine  (intracellular)
   Genes: COLGALT2 or COLGALT1 or PLOD3

3. MNXR61089_i, EC 2.4.1.-
   UDP + MNXM7897 <-> UDP-alpha-D-galactose + MNXM9275  (intracellular)
   Genes: B4GALT2 or B4GALT1 or B4GALT3

4. UDP-D-GlcNAc:O-L-fucosylpeptide 3-beta-N-acetyl-D-glucosaminyltransferase, EC 2.4.1.222
   UDP + MNXM9275 <-> UDP-N-acetyl-alpha-D-glucosamine(2-) + MNXM7901  (intracellular)
   Genes: LFNG or RFNG or 101151337

5. MNXR61099_i, EC 2.4.1.-
   UDP-D-glucose(2-) + MNXM7901 <-> MNXM13367 + UDP  (intracellular)
   Genes: B3GLCT

6. GDP-beta-L-fucose:polypeptide O-alpha-L-fucosyltransferase, EC 2.4.1.221
   GDP-beta-L-fucose(2-) + Protein serine <-> GDP(2-) + MNXM7901  (intracellular)
   Genes: POFUT2 or POFUT1

7. MNXR61094_i, EC 2.4.1.-
   UDP-N-acetyl-alpha-D-glucosamine(2-) + Protein serine <-> MNXM13377 + UDP  (intracellular)
   Genes: OGT

8. MNXR60457_i, EC 2.4.1.-
   UDP + MNXM9317 <-> UDP-N-acetyl-alpha-D-glucosamine(2-) + MNXM7893  (intracellular)
   Genes: POMGNT1

9. MNXR48822_i, EC 2.4.1.109
   Dolichyl phosphate D-mannose + Protein serine <-> MNXM7893 + Dolichyl phosphate  (intracellular)
   Genes: POMT1 or POMT2

10. MNXR60458_i, EC 2.4.1.-
   UDP-N-acetyl-alpha-D-glucosamine(2-) + MNXM9317 <-> MNXM13362 + UDP  (intracellular)
   Genes: MGAT5B

11. MNXR61098_i, EC 2.4.1.-
   UDP + MNXM9307 <-> UDP-D-glucose(2-) + Protein serine  (intracellular)
   Genes: POGLUT1

12. CMP-N-acetylneuraminate:beta-D-galactosyl-(1->4)-N-acetyl-D-glucosaminyl-glycoprotein alpha-(2->3)-N-acetylneuraminyltransferase, EC 2.4.99.6
   CMP-N-acetyl-beta-neuraminate + MNXM7897 <-> MNXM13321 + CMP  (intracellular)
   Genes: ST3GAL3 or ST6GAL2 or ST6GAL1

13. CMP-N-acetylneuraminate:beta-D-galactosyl-(1->4)-N-acetyl-beta-D-glucosamine alpha-(2->6)-N-acetylneuraminyltransferase, EC 2.4.99.1
   CMP-N-acetyl-beta-neuraminate + MNXM7897 <-> MNXM13330 + CMP  (intracellular)
   Genes: ST3GAL3 or ST6GAL2 or ST6GAL1

14. MNXR61084_i, EC 2.4.2.-
   UDP-alpha-D-xylose + MNXM9307 <-> MNXM13349 + UDP  (intracellular)
   Genes: GXYLT1 or GXYLT2

Genes: COLGALT2, COLGALT1, PLOD3, B3GLCT, ST3GAL3, ST6GAL2, ST6GAL1, LFNG, RFNG, 101151337, B4GALT2, B4GALT1, B4GALT3, POFUT2, POFUT1, POGLUT1, GXYLT1, GXYLT2, OGT, POMT1, POMT2, POMGNT1, MGAT5B